Vitamin B12 metabolism in Erysipelatoclostridium ramosum ERR2221239
Subsystem of AGORA2 Erysipelatoclostridium ramosum ERR2221239, a genome-scale metabolic model of Erysipelatoclostridium ramosum ERR2221239, version 2.01. It holds 12 reactions and 2 genes.

reaction | equation | compartment | EC | gene rule | PMID
CBIAT: Cobinamide adenyltransferase | ATP + Cobinamide + proton ⇌ Adenosyl cobinamide + triphosphate(5-) | cytosol | 2.5.1.17 | ERR2221239.contigs.RAST.CDS.652 | -
ADOCBIK: Adenosyl cobinamide kinase | Adenosyl cobinamide + ATP → Adenosyl cobinamide phosphate + ADP + proton | cytosol | 2.7.1.156 | - | -
ACBIPGT: Adenosyl cobinamide phosphate guanyltransferase | Adenosyl cobinamide phosphate + GTP + proton → Adenosine-GDP-cobinamide + Diphosphate | cytosol | 2.7.1.156 | - | -
ADOCBLS: Adenosylcobalamin 5-phosphate synthase | Adenosine-GDP-cobinamide + N1-(alpha-D-ribosyl)-5,6-dimethylbenzimidazole → Adenosylcobalamin + GMP + proton | cytosol | 3.1.3.73 | - | -
CPPPGO2: Oxygen Independent coproporphyrinogen-III oxidase | 2 S-Adenosyl-L-methionine + Coproporphyrinogen III → 2 Carbon dioxide + 2 5-Deoxyadenosine + 2 L-methionine + Protoporphyrinogen IX | cytosol | 1.3.99.22 | - | -
PPPGO3: protoporphyrinogen oxidase (anaerobic) | 3 Fumarate + Protoporphyrinogen IX → Protoporphyrin + 3 Succinate | cytosol | 1.3.3.4 | - | -
CYRDAAT: cob(I)yrinic acid a,c-diamide adenosyltransferase | ATP + Cob(I)yrinate a,c diamide + proton → Adenosyl cobyrinate diamide + triphosphate(5-) | cytosol | 2.5.1.17 | ERR2221239.contigs.RAST.CDS.652 | -
RZ5PP: alpha-ribazole 5-phosphate phosphatase | N1-(5-Phospho-alpha-D-ribosyl)-5,6-dimethylbenzimidazole + Water → hydrogenphosphate + N1-(alpha-D-ribosyl)-5,6-dimethylbenzimidazole | cytosol | 3.1.3.- | - | -
UPP3MT3: S adenosyl L methionine uroporphyrinogen III C methyltransferase | S-Adenosyl-L-methionine + Uroporphyrinogen III ⇌ S-Adenosyl-L-homocysteine + proton + Precorrin 1 | cytosol | - | ERR2221239.contigs.RAST.CDS.1427 | -
P1CM: S adenosyl L methionine precorrin 1 C methyltransferase | S-Adenosyl-L-methionine + Precorrin 1 ⇌ S-Adenosyl-L-homocysteine + dihydrosirohydrochlorin | cytosol | - | ERR2221239.contigs.RAST.CDS.1427 | -
SHCHD2: sirohydrochlorin dehydrogenase (NAD) | dihydrosirohydrochlorin + Nicotinamide adenine dinucleotide → proton + Nicotinamide adenine dinucleotide - reduced + sirohydrochlorin | cytosol | 1.3.1.76, 2.1.1.107 | - | -
SHCHF: sirohydrochlorin ferrochelatase | Fe2+ + sirohydrochlorin → 3 proton + Siroheme | cytosol | 2.1.1.107, 1.3.1.76, 4.99.1.4 | - | -